Organism: Intoshia linei. Proteins placed by automatic annotation (unreviewed entries).

Member: 3-hydroxyisobutyryl-CoA hydrolase (EC 3.1.2.4). Genes: A3Q56_07481 (A0A177ATW2), A3Q56_07250 (A0A177AUY7)
  3-hydroxy-2-methylpropanoyl-CoA + H2O = 3-hydroxy-2-methylpropanoate + CoA + H(+) [RHEA:20888]

Pathway: L-valine degradation (amino-acid degradation) in Intoshia linei.
